Lipoprotein biosynthesis (diacylglyceryl transfer) in Chryseobacterium takakiae

Class: Protein modification. Proteins placed by automatic annotation (unreviewed entries).

Member: phosphatidylglycerol--prolipoprotein diacylglyceryl transferase (EC 2.5.1.145). Genes: lgt (SAMN05444408_106139, A0A1M4XM75)
  L-cysteinyl-[prolipoprotein] + a 1,2-diacyl-sn-glycero-3-phospho-(1'-sn-glycerol) = an S-1,2-diacyl-sn-glyceryl-L-cysteinyl-[prolipoprotein] + sn-glycerol 1-phosphate + H(+) [RHEA:56712]
